Phenylalanine, tyrosine and tryptophan biosynthesis - Candidatus Syntrophocurvum alkaliphilum
KEGG pathway salq00400
Organism: Candidatus Syntrophocurvum alkaliphilum (Prokaryotes > Bacteria > Clostridia > Syntrophocurvum)
Derived from the reference map by orthology, which does not show that the pathway is active here.
Class: Metabolism > Amino acid metabolism

[Tryptophan biosynthesis, chorismate => tryptophan (module M00023, complete in this genome)]
Step 1: Chorismate => Anthranilate. Chorismate + Ammonia <=> Anthranilate + Pyruvate + H2O (R00985, EC 4.1.3.27). Catalysed by anthranilate synthase component I: SYNTR_1501; anthranilate synthase component II: SYNTR_1500. Alternatively: Chorismate + L-Glutamine <=> Anthranilate + Pyruvate + L-Glutamate (R00986, EC 4.1.3.27). Catalysed by anthranilate synthase component I: SYNTR_1501; anthranilate synthase component II: SYNTR_1500.
Step 2: Anthranilate <=> N-(5-Phospho-D-ribosyl)anthranilate. N-(5-Phospho-D-ribosyl)anthranilate + Diphosphate <=> Anthranilate + 5-Phospho-alpha-D-ribose 1-diphosphate (R01073, EC 2.4.2.18). Catalysed by anthranilate phosphoribosyltransferase: SYNTR_0867, SYNTR_1499.
Step 3: N-(5-Phospho-D-ribosyl)anthranilate <=> 1-(2-Carboxyphenylamino)-1-deoxy-D-ribulose 5-phosphate (R03509, EC 5.3.1.24). Catalysed by phosphoribosylanthranilate isomerase: SYNTR_1497.
Step 4: 1-(2-Carboxyphenylamino)-1-deoxy-D-ribulose 5-phosphate <=> Indoleglycerol phosphate. 1-(2-Carboxyphenylamino)-1-deoxy-D-ribulose 5-phosphate <=> Indoleglycerol phosphate + CO2 + H2O (R03508, EC 4.1.1.48). Catalysed by indole-3-glycerol phosphate synthase: SYNTR_1498.
Step 5: Indoleglycerol phosphate <=> L-Tryptophan. L-Serine + Indoleglycerol phosphate <=> L-Tryptophan + D-Glyceraldehyde 3-phosphate + H2O (R02722, EC 4.2.1.20). Catalysed by tryptophan synthase alpha chain: SYNTR_1495; tryptophan synthase beta chain: SYNTR_1496; tryptophan synthase beta chain: SYNTR_0413.

[Shikimate pathway, phosphoenolpyruvate + erythrose-4P => chorismate (module M00022, partly present)]
Step 1: Phosphoenolpyruvate + D-Erythrose 4-phosphate => 2-Dehydro-3-deoxy-D-arabino-heptonate 7-phosphate. Phosphoenolpyruvate + D-Erythrose 4-phosphate + H2O <=> 2-Dehydro-3-deoxy-D-arabino-heptonate 7-phosphate + Orthophosphate (R01826, EC 2.5.1.54). Catalysed by 3-deoxy-7-phosphoheptulonate synthase: SYNTR_1269, SYNTR_1271, SYNTR_0745, SYNTR_1494.
Step 2: 2-Dehydro-3-deoxy-D-arabino-heptonate 7-phosphate => 3-Dehydroquinate. 2-Dehydro-3-deoxy-D-arabino-heptonate 7-phosphate <=> 3-Dehydroquinate + Orthophosphate (R03083, EC 4.2.3.4). Catalysed by 3-dehydroquinate synthase: SYNTR_0339.
Step 3: 3-Dehydroquinate <=> 3-Dehydroshikimate. 3-Dehydroquinate <=> 3-Dehydroshikimate + H2O (R03084, EC 4.2.1.10). Catalysed by 3-dehydroquinate dehydratase II: SYNTR_0353.
Step 4: 3-Dehydroshikimate <=> Shikimate. Reaction R02413. No gene is listed for this step.
Step 5: Shikimate => Shikimate 3-phosphate. ATP + Shikimate <=> ADP + Shikimate 3-phosphate (R02412, EC 2.7.1.71). Catalysed by shikimate kinase: SYNTR_0338.
Step 6: Shikimate 3-phosphate <=> 5-O-(1-Carboxyvinyl)-3-phosphoshikimate. Phosphoenolpyruvate + Shikimate 3-phosphate <=> Orthophosphate + 5-O-(1-Carboxyvinyl)-3-phosphoshikimate (R03460, EC 2.5.1.19). Catalysed by 3-phosphoshikimate 1-carboxyvinyltransferase: SYNTR_1267.
Step 7: 5-O-(1-Carboxyvinyl)-3-phosphoshikimate => Chorismate. 5-O-(1-Carboxyvinyl)-3-phosphoshikimate <=> Chorismate + Orthophosphate (R01714, EC 4.2.3.5). Catalysed by chorismate synthase: SYNTR_0337.

[Phenylalanine biosynthesis, chorismate => phenylpyruvate => phenylalanine (module M00024, partly present)]
Step 1: Chorismate <=> Prephenate (R01715, EC 5.4.99.5). Catalysed by chorismate mutase: SYNTR_1274; chorismate mutase: SYNTR_1237; chorismate mutase / prephenate dehydratase: SYNTR_0744.
Step 2: Prephenate => Phenylpyruvate. Prephenate <=> Phenylpyruvate + H2O + CO2 (R01373, EC 4.2.1.51). Catalysed by chorismate mutase / prephenate dehydratase: SYNTR_0744.
Step 3: Phenylpyruvate <=> L-Phenylalanine. L-Phenylalanine + 2-Oxoglutarate <=> Phenylpyruvate + L-Glutamate (R00694, EC 2.6.1.9). Catalysed by histidinol-phosphate aminotransferase: SYNTR_0960.

[Tyrosine biosynthesis, chorismate => HPP => tyrosine (module M00025, partly present)]
Step 1: Chorismate <=> Prephenate. Reaction R01715 (SYNTR_1274, SYNTR_1237, SYNTR_0744), as in step 1 of module M00024.
Step 2: Prephenate <=> 3-(4-Hydroxyphenyl)pyruvate. Prephenate + NAD+ <=> 3-(4-Hydroxyphenyl)pyruvate + CO2 + NADH + H+ (R01728, EC 1.3.1.12). Catalysed by prephenate dehydrogenase: SYNTR_1268.
Step 3: 3-(4-Hydroxyphenyl)pyruvate <=> L-Tyrosine. L-Tyrosine + 2-Oxoglutarate <=> 3-(4-Hydroxyphenyl)pyruvate + L-Glutamate (R00734, EC 2.6.1.9). Catalysed by histidinol-phosphate aminotransferase: SYNTR_0960.

[Further reactions]
* L-Arogenate => L-Phenylalanine. L-Arogenate <=> L-Phenylalanine + H2O + CO2 (R00691, EC 4.2.1.51). Catalysed by chorismate mutase / prephenate dehydratase: SYNTR_0744.
* Indoleglycerol phosphate <=> Indole. Indoleglycerol phosphate <=> Indole + D-Glyceraldehyde 3-phosphate (R02340, EC 4.2.1.20). Catalysed by tryptophan synthase alpha chain: SYNTR_1495; tryptophan synthase beta chain: SYNTR_1496; tryptophan synthase beta chain: SYNTR_0413.
* Indole => L-Tryptophan. L-Serine + Indole <=> L-Tryptophan + H2O (R00674, EC 4.2.1.20). Catalysed by tryptophan synthase alpha chain: SYNTR_1495; tryptophan synthase beta chain: SYNTR_1496; tryptophan synthase beta chain: SYNTR_0413.

[Modules complete in this genome]
* Tryptophan biosynthesis, chorismate => tryptophan (M00023)
